Roseomonas mucosa HV3
=====================

Carbohydrate-active enzymes of this genome, by CAZy family (locus or protein name [GenBank protein]).
Taxonomy ID: 207340
Lineage: cellular organisms; Bacteria; Pseudomonadati; Pseudomonadota; Alphaproteobacteria; Acetobacterales; Roseomonadaceae; Roseomonas
Glycoside Hydrolases (GH) in 39 proteins; GlycosylTransferases (GT) in 62 proteins; Polysaccharide Lyases (PL) in 3 proteins; Carbohydrate Esterases (CE) in 2 proteins; Carbohydrate-Binding Modules (CBM) in 6 proteins

GH3
  HVIM_01834 [QDD95440.1]
GH4
  HVIM_03181 [QDD92367.1]
GH8
  HVIM_01911 (fragment) [QDD95018.1]
GH10
  HVIM_03737 [QDD96788.1]
GH13
  HVIM_01194 [QDD94190.1]
  HVIM_02487 [QDD96055.1]
  HVIM_01701 [QDD94227.1]
  HVIM_01678 [QDD94203.1]
GH15
  HVIM_03537 [QDD95910.1]
  HVIM_03059 [QDD92235.1]
  HVIM_03465 [QDD96510.1]
GH17
  HVIM_02435 [QDD96003.1]
GH17+GT2
  HVIM_01864 [QDD95470.1]
GH23
  HVIM_02913 [QDD95331.1]
  HVIM_02060 [QDD95204.1]
  HVIM_04373 [QDD96595.1]
  HVIM_00386 [QDD93753.1]
  HVIM_00944 [QDD93160.1]
GH28
  HVIM_00261 [QDD93049.1]
GH31
  HVIM_04077 [QDD92524.1]
GH77
  HVIM_01697 [QDD94223.1]
GH102
  HVIM_00289 [QDD93078.1]
GH103
  HVIM_01806 [QDD95412.1]
GH108
  HVIM_03757 [QDD96809.1]
GH154
  HVIM_01123 [QDD94159.1]
GH176
  HVIM_01937 [QDD95044.1]
GH186
  HVIM_01284 [QDD94378.1]
GH195
  HVIM_00069 [QDD93380.1]
GHnc
  HVIM_03616 [QDD96248.1]
  HVIM_03945 [QDD92863.1]
  HVIM_02739 [QDD95615.1]
  HVIM_00690 [QDD93558.1]
GHnc+GH13
  HVIM_01702 [QDD94228.1]
GT2
  HVIM_02223 [QDD95268.1]
  HVIM_02033 [QDD95070.1]
  HVIM_00399 [QDD93766.1]
  HVIM_01862 [QDD95468.1]
  HVIM_00593 [QDD93521.1]
  HVIM_01789 [QDD95395.1]
  HVIM_01735 [QDD94262.1]
  HVIM_01914 [QDD95021.1]
  HVIM_00955 [QDD93892.1]
  HVIM_01739 [QDD94266.1]
  HVIM_01246 [QDD94319.1]
  HVIM_00918 [QDD93133.1]
  HVIM_01327 [QDD94847.1]
  HVIM_01285 [QDD94379.1]
  HVIM_04391 [QDD96614.1]
GT4
  HVIM_03698 [QDD96746.1]
  HVIM_03700 [QDD96748.1]
  HVIM_00693 [QDD93562.1]
  HVIM_00280 [QDD93069.1]
  HVIM_04315 [QDD95989.1]
  HVIM_03371 [QDD96376.1]
  HVIM_03168 [QDD92353.1]
  HVIM_00279 [QDD93068.1]
  HVIM_00545 [QDD93468.1]
  HVIM_00257 [QDD93045.1]
  HVIM_00258 [QDD93046.1]
  HVIM_00695 [QDD93564.1]
  HVIM_00538 [QDD93292.1]
  HVIM_02547 [QDD96117.1]
  HVIM_00975 [QDD94347.1]
  HVIM_01938 [QDD95045.1]
  HVIM_04036 [QDD92474.1]
  HVIM_00539 [QDD93293.1]
  HVIM_02262 [QDD94776.1]
  HVIM_00689 [QDD93557.1]
  HVIM_02138 [QDD95771.1]
  HVIM_01874 [QDD94979.1]
  HVIM_00950 [QDD93166.1]
  HVIM_04134 [QDD92581.1]
  HVIM_00691 [QDD93559.1]
  HVIM_00622 [QDD92971.1]
  HVIM_01738 [QDD94265.1]
GT4+GT4
  HVIM_00949 [QDD93165.1]
GT4+GT4+GT4
  HVIM_00822 [QDD93847.1]
GT5
  HVIM_01676 [QDD94201.1]
GT8
  HVIM_01391 [QDD94352.1]
GT9
  HVIM_04316 [QDD95990.1]
  HVIM_01875 [QDD94980.1]
GT19
  HVIM_02130 [QDD95762.1]
GT20
  HVIM_03501 [QDD95874.1]
GT28
  HVIM_04184 [QDD96274.1]
GT30
  HVIM_01411 [QDD93920.1]
GT35
  HVIM_01677 [QDD94202.1]
GT51
  HVIM_00229 [QDD93017.1]
  HVIM_01968 [QDD94443.1]
  HVIM_01395 [QDD94356.1]
GT107
  HVIM_00617 [QDD92965.1]
GT119
  HVIM_03476 [QDD95848.1]
  HVIM_04183 [QDD96273.1]
GTnc
  HVIM_02806 [QDD95683.1]
  HVIM_01740 [QDD94267.1]
PL5
  HVIM_01660 [QDD94725.1]
PLnc
  HVIM_00974 [QDD94346.1]
  HVIM_03693 [QDD96741.1]
CE4
  HVIM_03486 [QDD95859.1]
CE11
  HVIM_04191 [QDD96281.1]
CBM2
  HVIM_03213 [QDD95542.1]
CBM2+GH5+CBM2
  HVIM_00830 [QDD93857.1]
CBM48+GH13
  HVIM_01699 [QDD94225.1]
  HVIM_01700 [QDD94226.1]
  HVIM_01698 [QDD94224.1]
  HVIM_00179 [QDD92932.1]